Organism: Nocardioides immobilis. Proteins placed by automatic annotation (unreviewed entries).

Sub-pathway: dimethylallyl diphosphate from (2E)-4-hydroxy-3-methylbutenyl diphosphate
Step 1 of 1: 4-hydroxy-3-methylbut-2-enyl diphosphate reductase (EC 1.17.7.4). Genes: ispH (D0Z08_10405, A0A417Y3H1)
  isopentenyl diphosphate + 2 oxidized [2Fe-2S]-[ferredoxin] + H2O = (2E)-4-hydroxy-3-methylbut-2-enyl diphosphate + 2 reduced [2Fe-2S]-[ferredoxin] + 2 H(+) [RHEA:24488]
  dimethylallyl diphosphate + 2 oxidized [2Fe-2S]-[ferredoxin] + H2O = (2E)-4-hydroxy-3-methylbut-2-enyl diphosphate + 2 reduced [2Fe-2S]-[ferredoxin] + 2 H(+) [RHEA:24825]

Pathway: dimethylallyl diphosphate biosynthesis (isoprenoid biosynthesis) in Nocardioides immobilis.
